83262.18 (emmamglass/ProbioticsAndWomensHealth): Aminobenzoate degradation
Organism: Mycobacteroides immunogenum
15 reactions and 35 genes.
The model file names no subsystems; reactions are grouped by the subsystem or pathway that their identifiers have in BiGG, VMH, KEGG or MetaCyc, so a group may be only a fragment of its pathway.
Gene identifiers with a prefix, such as miz:BAB75_13220, appear to be sequence matches in KEGG and can belong to other species.

- 4-Hydroxybenzoate + H+ → CO2 + Phenol in the cytosol. 4-Hydroxybenzoate Carboxy-Lyase (Phenol-Forming) (EC 4.1.1.61), encoded by miz:BAB75_13220 or miz:BAB75_20610 or miz:BAB75_13910 or miz:BAB75_20615 or miz:BAB75_13905 or miz:BAB75_13985 or mdx:BTO20_30035 or cmj:AFK66_003910.
- Thiobenzamide + NADPH + O2 + H+ ⇌ Thiobenzamide S-oxide + H2O + NADP in the cytosol. rxn07627 (EC 1.14.13.-), encoded by miz:BAB75_05275 or rrz:CS378_12920 or miz:BAB75_26620 or miz:BAB75_00810.
- Thiobenzamide S-oxide + NADPH + O2 + H+ ⇌ Thiobenzamide S,S-dioxide + H2O + NADP in the cytosol. rxn07628 (EC 1.14.13.-), encoded by miz:BAB75_05275 or rrz:CS378_12920 or miz:BAB75_26620 or miz:BAB75_00810.
- 4-Nitrophenyl phosphate + H2O ⇌ PNP + Phosphate in the cytosol. 4-Nitrophenylphosphatase (EC 3.1.3.1, 3.1.3.2, 3.1.3.41), encoded by mear:Mpt1_c12460 or hhb:Hhub_2027.
- Nitrobenzol + NADPH + H+ ⇌ Nitrosobenzene + H2O + NADP in the cytosol. nitrosobenzene:NADP+ oxidoreductase (EC 1.7.1.-), encoded by ag:AAK26512.
- NADPH + H+ + Nitrosobenzene ⇌ N-Hydroxyarylamine + NADP in the cytosol. hydroxylaminobenzene:NADP+ oxidoreductase (EC 1.7.1.-), encoded by ag:AAK26512.
- Vanillin + H2O + NAD ⇌ NADH + 2 H+ + Vanillate in the cytosol. vanillin:NAD oxidoreductase (EC 1.2.1.67), encoded by phr:C6569_00880.
- Vanillate + NADH + O2 + H+ → Protocatechuate + H2O + NAD + Formaldehyde in the cytosol. vanillate:oxygen oxidoreductase (demethylating) (EC 1.14.13.82), encoded by lab:LA76x_0681 or buk:MYA_3125 or bbro:BAU06_03795 or ifl:C1H71_15955.
- Cyanobenzene + H2O ⇌ Benzamide in the cytosol. benzamide hydro-lyase (EC 4.2.1.84), encoded by bgo:BM43_3445 or brk:CWS35_25115.
- Benzamide + H2O → Benzoate + NH3 in the cytosol. Acylamide aminohydrolase (EC 3.5.1.4), encoded by miz:BAB75_09050 or lagg:B0E33_10030 or miz:BAB75_05345 or fbt:D770_25305 or miz:BAB75_11690 or miz:BAB75_04255 or miz:BAB75_07290 or miz:BAB75_03235 or mvq:MYVA_1393.
- (S)-Mandelate + FMN ⇌ FMNH2 + Benzoylformate in the cytosol. (S)-2-Hydroxy-2-Phenylacetate:Acceptor 2-Oxidoreductase (EC 1.1.99.31), encoded by bhm:D558_0941.
- Benzoyl phosphate + H2O → Phosphate + H+ + Benzoate in the cytosol. Benzoyl phosphate phosphohydrolase (EC 3.6.1.7), encoded by miz:BAB75_17355.
- (R)-Mandelamide + H2O → (R)-Mandelate + NH3 in the cytosol. mandelamide hydrolase (EC 3.5.1.86), encoded by ppun:PP4_48060.
- Anthranilate + NADH + O2 + 3 H+ → NAD + CO2 + NH3 + Catechol in the cytosol. Anthranilate,Nadh:Oxygen Oxidoreductase (1,2-Hydroxylating, Deaminating, Decarboxylating) (EC 1.14.12.1), encoded by hyb:Q5W_07045.
- NADPH + O2 + 3 H+ + Anthranilate → NADP + CO2 + NH3 + Catechol in the cytosol. Anthranilate,Nadph:Oxygen Oxidoreductase (1,2-Hydroxylating, Deaminating, Decarboxylating) (EC 1.14.12.1), encoded by hyb:Q5W_07045.

Genes: miz:BAB75_13220, miz:BAB75_20610, miz:BAB75_13910, miz:BAB75_20615, miz:BAB75_13905, miz:BAB75_13985, mdx:BTO20_30035, cmj:AFK66_003910, miz:BAB75_05275, rrz:CS378_12920, miz:BAB75_26620, miz:BAB75_00810, lab:LA76x_0681, buk:MYA_3125, bbro:BAU06_03795, ifl:C1H71_15955, mear:Mpt1_c12460, hhb:Hhub_2027, miz:BAB75_09050, lagg:B0E33_10030, miz:BAB75_05345, fbt:D770_25305, miz:BAB75_11690, miz:BAB75_04255, miz:BAB75_07290, miz:BAB75_03235, mvq:MYVA_1393, ag:AAK26512, phr:C6569_00880, bgo:BM43_3445, brk:CWS35_25115, bhm:D558_0941, miz:BAB75_17355, ppun:PP4_48060, hyb:Q5W_07045